L-proline degradation into L-glutamate in Abyssicoccus albus

Class: Amino-acid degradation. Proteins placed by automatic annotation (unreviewed entries).

Sub-pathway: L-glutamate from L-proline
Step 1 of 2: proline dehydrogenase (EC 1.5.5.2). Genes: EDD62_0293 (A0A3N5BIL6)
  L-proline + a quinone = (S)-1-pyrroline-5-carboxylate + a quinol + H(+) [RHEA:23784]
Step 2 of 2: L-glutamate gamma-semialdehyde dehydrogenase (EC 1.2.1.88). Genes: rocA (EDD62_1323, A0A3N5BIT5)
  L-glutamate 5-semialdehyde + NAD(+) + H2O = L-glutamate + NADH + 2 H(+) [RHEA:30235]
